MapMan bin: Photosynthesis > photophosphorylation > photosystem I > PS-I complex > component PsaF
Species: Musa acuminata
Database: MapMan bin assignment (PLAZA 5.0)
Identifier: 1.1.4.2.6
Parent bin: Photosynthesis > photophosphorylation > photosystem I > PS-I complex

Genes assigned to this bin (3):
- Ma06_g33230
- Ma09_g09670
- Ma09_g26760
